# Do005860.1 targets

Organism: Dichanthelium oligosanthes
Source: PlantRegMap
Method: promoter scan with the factor's binding motif, no further support

Genes with the motif in their promoter (207):
Do000118.1 Do000186.1 Do000294.1 Do000564.1 Do000595.1 Do000625.1 Do000749.1 Do000911.1 Do001129.1 Do001176.1 Do001421.1 Do001636.1 Do001934.1 Do002137.1 Do002288.1 Do002303.1 Do002798.1 Do002995.1 Do003334.1 Do003536.1 Do003638.1 Do003870.1 Do003909.1 Do003925.1 Do004212.1
Do004674.1 Do004774.1 Do004916.1 Do005136.1 Do005210.1 Do005230.1 Do005265.1 Do005432.1 Do005626.1 Do006024.1 Do006042.1 Do006282.1 Do006402.1 Do006446.1 Do006462.1 Do006557.1 Do006647.1 Do006858.1 Do006904.1 Do006916.1 Do006942.1 Do006970.1 Do007095.1 Do007222.1 Do007292.1
Do007378.1 Do007518.1 Do007810.1 Do007814.1 Do007820.1 Do008170.1 Do008340.1 Do008396.1 Do008418.1 Do008469.1 Do008637.1 Do008704.1 Do009029.1 Do009546.1 Do009597.1 Do009616.1 Do009625.1 Do009743.1 Do010276.1 Do010484.1 Do010492.1 Do010630.1 Do010646.1 Do010660.1 Do010726.1
Do010805.1 Do011007.1 Do011090.1 Do011162.1 Do011165.1 Do011562.1 Do011667.1 Do012039.1 Do012054.1 Do012190.1 Do012215.1 Do012303.1 Do012365.1 Do012509.1 Do012534.1 Do012735.1 Do012945.1 Do013159.1 Do013161.1 Do013178.1 Do013299.1 Do013457.1 Do013586.1 Do013765.1 Do013799.1
Do014076.1 Do014247.1 Do014331.1 Do014442.1 Do014721.1 Do014740.1 Do014806.1 Do014841.1 Do014845.1 Do014960.1 Do015013.1 Do015016.1 Do015019.1 Do015061.1 Do015209.1 Do015308.1 Do015413.1 Do015731.1 Do015921.1 Do015936.1 Do016130.1 Do016238.1 Do016408.1 Do016440.1 Do016571.1
Do016604.1 Do016662.1 Do016848.1 Do017067.1 Do017164.1 Do017214.1 Do017478.1 Do017559.1 Do017774.1 Do017787.1 Do017868.1 Do018087.1 Do018089.1 Do018392.1 Do018812.1 Do018846.1 Do019216.1 Do019412.1 Do019731.1 Do019759.1 Do019833.1 Do020267.1 Do020619.1 Do020679.1 Do020848.1
Do020871.1 Do020970.1 Do021059.1 Do021066.1 Do021078.1 Do021196.1 Do021281.1 Do021375.1 Do021714.1 Do021742.1 Do022198.1 Do022469.1 Do022478.1 Do022522.1 Do022615.1 Do022693.1 Do023387.1 Do023703.1 Do024039.1 Do024085.1 Do024105.1 Do024692.1 Do024760.1 Do024779.1 Do024899.1
Do024943.1 Do025190.1 Do025337.1 Do025347.1 Do025349.1 Do025416.1 Do025422.1 Do025516.1 Do025835.1 Do026122.1 Do026131.1 Do026183.1 Do026193.1 Do026317.1 Do026520.1 Do026569.1 Do026669.1 Do026869.1 Do027151.1 Do027169.1 Do027177.1 Do027425.1 Do027769.1 Do027816.1 Do028059.1
Do028060.1 Do028710.1 Do028727.1 Do029222.1 Do029497.1 Do029836.1 Do029956.1
